Penicillin and cephalosporin biosynthesis - Thermoclostridium stercorarium subsp. stercorarium DSM 8532
KEGG pathway csd00311
Organism: Thermoclostridium stercorarium subsp. stercorarium DSM 8532 (Prokaryotes > Bacteria > Clostridia > Thermoclostridium)
Derived from the reference map by orthology, which does not show that the pathway is active here.
Class: Metabolism > Biosynthesis of other secondary metabolites

Penicillins (Penams) and cephalosporins (cephems) are beta-lactam antibiotics containing 6-aminopenicillanate (6-APA) and 7-aminocephalosporanate (7-ACA) nuclei, respectively. 6-APA and 7-ACA are key intermediates for a variety of semisynthetic penicillin and cephalosporin derivatives. Penicillins are produced only by fungi, while cephalosporins (including cephamycins) are produced by fungi and bacteria. Both antibiotics are synthesized from L-2-aminoadipate, L-cysteine and L-valine through a common pathway. It starts with the condensation of these three amino acids by the non-ribosomal peptide synthetase to form the tripeptide delta-(L-2-aminoadipyl)-L-cysteinyl-D-valine (ACV). The linear ACV tripeptide is then converted to bicyclic isopenicillin N by isopenicillin N synthase, in which the beta-lactam ring is formed. Isopenicillin N is the branch point of penicillin and cephalosporin pathways.

Reactions:
  Cephalosporin C => Deacetylcephalosporin C. Cephalosporin C + H2O <=> Deacetylcephalosporin C + Acetate (R03062, EC 3.1.1.41). Catalysed by cephalosporin-C deacetylase: Clst_1394.
  Penicillin => Penicilloic acid. Penicillin + H2O <=> Penicilloic acid (R06363, EC 3.5.2.6). Catalysed by beta-lactamase class A: Clst_0497.
